Carbohydrate-active enzymes of one genome, by CAZy family (locus or protein name [GenBank protein]).
Glycoside Hydrolases (GH) in 26 proteins; GlycosylTransferases (GT) in 20 proteins; Carbohydrate Esterases (CE) in 2 proteins; Carbohydrate-Binding Modules (CBM) in 6 proteins

GH1
  SMUGS5_04350 [AFM81391.1]
  SMUGS5_07210 (CelA) [AFM81937.1]
  SMUGS5_04875 (ArB) [AFM81490.1]
  SMUGS5_06655 [AFM81828.1]
GH8
  SMUGS5_06395 [AFM81778.1]
GH13
  SMUGS5_03935 [AFM81310.1]
  SMUGS5_09185 [AFM82307.1]
  SMUGS5_07160 [AFM81927.1]
  SMUGS5_03925 [AFM81308.1]
GH23
  SMUGS5_04770 (fragment) [AFM81473.1]
GH25
  SMUGS5_03040 [AFM81133.1]
  SMUGS5_03120 [AFM81149.1]
GH31
  SMUGS5_00440 [AFM80626.1]
GH32
  SMUGS5_00335 [AFM80605.1]
GH36
  SMUGS5_03905 [AFM81304.1]
GH66
  SMUGS5_09200 [AFM82310.1]
GH68
  SMUGS5_09145 [AFM82299.1]
GH70
  SMUGS5_04455 [AFM81412.1]
  SMUGS5_04025 [AFM81328.1]
  SMUGS5_04450 [AFM81411.1]
GH73
  SMUGS5_00325 [AFM80603.1]
GH77
  SMUGS5_07045 [AFM81904.1]
GHnc
  SMUGS5_09650 [AFM82400.1]
GT1
  SMUGS5_08165 [AFM82114.1]
GT2
  SMUGS5_03690 [AFM81261.1]
  SMUGS5_03695 [AFM81262.1]
  SMUGS5_03670 [AFM81257.1]
  SMUGS5_09305 [AFM82331.1]
  SMUGS5_03655 [AFM81254.1]
  SMUGS5_06400 [AFM81779.1]
GT4
  SMUGS5_03650 [AFM81253.1]
  SMUGS5_07155 [AFM81926.1]
  SMUGS5_07150 [AFM81925.1]
GT5
  SMUGS5_06920 (GlgA) [AFM81879.1]
GT8
  SMUGS5_04575 [AFM81436.1]
GT28
  SMUGS5_02410 (MurG) [AFM81009.1]
GT35
  SMUGS5_06915 [AFM81878.1]
  SMUGS5_07040 [AFM81903.1]
GT51
  SMUGS5_02015 [AFM80932.1]
  SMUGS5_08955 [AFM82261.1]
  SMUGS5_08770 [AFM82224.1]
GT119
  SMUGS5_03140 [AFM81153.1]
  SMUGS5_05725 [AFM81652.1]
CE4
  SMUGS5_02725 [AFM81070.1]
CE9
  SMUGS5_01890 [AFM80907.1]
CBM41+CBM48+GH13
  SMUGS5_06940 [AFM81883.1]
CBM48+GH13
  SMUGS5_06935 [AFM81882.1]
CBM50
  SMUGS5_01520 [AFM80833.1]
  SMUGS5_09655 [AFM82401.1]
CBM66+GH32+CBM66
  SMUGS5_00330 [AFM80604.1]

This is Streptococcus mutans GS-5.